A KEGG organism pathway
Organism: Chromobacterium paludis (Prokaryotes > Bacteria > Betaproteobacteria > Chromobacterium)
Projected from a reference pathway through KEGG orthologs, so not all of it need apply to this organism.

Reactions
- D-Glucose 1-phosphate => UDP-glucose. UTP + D-Glucose 1-phosphate <=> Diphosphate + UDP-glucose (R00289, EC 2.7.7.9). Catalysed by UTP--glucose-1-phosphate uridylyltransferase: galU (FYK34_14190).
- D-Glucose 1-phosphate <=> D-Glucose 6-phosphate (R08639, EC 5.4.2.2). Catalysed by phosphomannomutase / phosphoglucomutase: FYK34_08065.
- D-Glucose 1-phosphate => CDP-glucose. CTP + D-Glucose 1-phosphate <=> Diphosphate + CDP-glucose (R00956, EC 2.7.7.33). Catalysed by glucose-1-phosphate cytidylyltransferase: rfbF (FYK34_20085).
- D-Glucose => D-Glucose 6-phosphate. ATP + D-Glucose <=> ADP + D-Glucose 6-phosphate (R00299, EC 2.7.1.2). Catalysed by glucokinase: FYK34_17930.
- D-Glucose 6-phosphate <=> D-Fructose 6-phosphate (R00771, EC 5.3.1.9). Catalysed by glucose-6-phosphate isomerase: FYK34_07335, FYK34_17920.
- alpha,alpha'-Trehalose 6-phosphate => D-Glucose + D-Glucose 6-phosphate. H2O + alpha,alpha'-Trehalose 6-phosphate <=> D-Glucose + D-Glucose 6-phosphate (R00837, EC 3.2.1.93). Catalysed by trehalose-6-phosphate hydrolase: treC (FYK34_10720).
- alpha,alpha-Trehalose => alpha,alpha'-Trehalose 6-phosphate. alpha,alpha-Trehalose + Protein N(pi)-phospho-L-histidine <=> alpha,alpha'-Trehalose 6-phosphate + Protein histidine (R02780, EC 2.7.1.201). Catalysed by trehalose PTS system EIIBC or EIIBCA component: treB (FYK34_10725).
- Starch => D-Glucose. Starch + H2O <=> D-Glucose + Starch (R01790, EC 3.2.1.3). Catalysed by glucoamylase: FYK34_11870.
- Maltose => D-Glucose. Maltose + H2O <=> 2 D-Glucose (R00028, EC 3.2.1.20). Catalysed by alpha-glucosidase: FYK34_08940.
- Dextrin => D-Glucose. Dextrin + H2O <=> D-Glucose + Dextrin (R01791, EC 3.2.1.3). Catalysed by glucoamylase: FYK34_11870.
- Sucrose => D-Glucose + D-Fructose. Sucrose + H2O <=> D-Fructose + D-Glucose (R00801, EC 3.2.1.20). Catalysed by alpha-glucosidase: FYK34_08940.
- UDP-glucose => Cellulose. UDP-glucose + Cellulose <=> UDP + Cellulose (R02889, EC 2.4.1.12). Catalysed by cellulose synthase (UDP-forming): bcsA (FYK34_05615).

This pathway is Starch and sucrose metabolism - Chromobacterium paludis.
KEGG pathway chrm00500
Class: Metabolism > Carbohydrate metabolism
